Regulon: AT3G46070 targets
Species: Arabidopsis thaliana
Database: PlantRegMap
Family: C2H2
Product: C2H2-type zinc finger family protein
Method: promoter scan with the factor's binding motif, no further support

Genes with the motif in their promoter (1288):
3BETAHSD/D2, 5PTASE13, AAE16, AAO2, AARE, ABCB19, ABCB7, ABCC3, ABCG12, ABCG18, ABCG31, ABCG34, ABCG5, ABI4, ABO1, ACHT5, ACLB-2, ACR4, ACT2, ADF8, ADK1, ADPG1, AGF2, AGL101, AGL24,
AGL43, AGL81, AGL98, AGO6, AGP4, AGP7, AHL1, AIL7, ALDH11A3, ALF4, ALIS1, ALL1, APG3, APL2, APT5, ARC3, ARF20, ARI14, ARI2, ARI3, ARR15, AT1G01305, AT1G01770, AT1G02070, AT1G03220,
AT1G03230, AT1G05430, AT1G05925, AT1G05930, AT1G06000, AT1G06002, AT1G06010, AT1G06030, AT1G06510, AT1G06880, AT1G06900, AT1G07050, AT1G07700, AT1G08210, AT1G08280, AT1G08845, AT1G09250, AT1G09550, AT1G09690, AT1G09820, AT1G10780, AT1G10980, AT1G11240, AT1G11592, AT1G12500,
AT1G12530, AT1G13540, AT1G14570, AT1G14710, AT1G14970, AT1G15125, AT1G15170, AT1G15825, AT1G15830, AT1G15840, AT1G15850, AT1G15860, AT1G18871, AT1G18910, AT1G19086, AT1G19290, AT1G19740, AT1G19830, AT1G20150, AT1G20570, AT1G20795, AT1G21150, AT1G21540, AT1G21590, AT1G22030,
AT1G22870, AT1G23130, AT1G23770, AT1G23935, AT1G24220, AT1G24350, AT1G24480, AT1G25500, AT1G26240, AT1G26540, AT1G26550, AT1G26665, AT1G27290, AT1G27930, AT1G28120, AT1G29550, AT1G29630, AT1G30550, AT1G31410, AT1G32700, AT1G32740, AT1G33475, AT1G33610, AT1G33612, AT1G33830,
AT1G34420, AT1G34470, AT1G34630, AT1G35242, AT1G35435, AT1G35500, AT1G35560, AT1G35710, AT1G36745, AT1G44000, AT1G44180, AT1G44810, AT1G45207, AT1G47740, AT1G48145, AT1G48150, AT1G48220, AT1G48580, AT1G48598, AT1G49640, AT1G49680, AT1G49832, AT1G50530, AT1G50620, AT1G50880,
AT1G50890, AT1G51230, AT1G51270, AT1G51830, AT1G51850, AT1G53010, AT1G53660, AT1G54310, AT1G55220, AT1G55550, AT1G55820, AT1G56150, AT1G56180, AT1G57660, AT1G58007, AT1G58150, AT1G59740, AT1G60690, AT1G60700, AT1G60770, AT1G60995, AT1G61260, AT1G61900, AT1G62480, AT1G62590,
AT1G62600, AT1G62870, AT1G62910, AT1G63130, AT1G63150, AT1G63390, AT1G63400, AT1G63570, AT1G64190, AT1G64450, AT1G64700, AT1G65010, AT1G65020, AT1G65550, AT1G65900, AT1G65907, AT1G66080, AT1G66180, AT1G66540, AT1G66650, AT1G67420, AT1G67855, AT1G68270, AT1G68680, AT1G68710,
AT1G68930, AT1G69450, AT1G70100, AT1G70280, AT1G71070, AT1G71110, AT1G72190, AT1G72430, AT1G72570, AT1G72600, AT1G72810, AT1G73210, AT1G73325, AT1G73350, AT1G73430, AT1G73570, AT1G73970, AT1G74250, AT1G74820, AT1G74860, AT1G75060, AT1G75300, AT1G75580, AT1G75860, AT1G75870,
AT1G75960, AT1G76530, AT1G76965, AT1G77260, AT1G77815, AT1G77855, AT1G78780, AT1G78820, AT1G78860, AT1G78915, AT1G79070, AT1G79420, AT1G80440, AT1G80530, AT1G80640, AT2G01440, AT2G03240, AT2G03630, AT2G03660, AT2G04340, AT2G04675, AT2G04790, AT2G04870, AT2G06555, AT2G06908,
AT2G07440, AT2G10950, AT2G12880, AT2G13450, AT2G13547, AT2G13640, AT2G13950, AT2G14870, AT2G15327, AT2G15670, AT2G16586, AT2G17033, AT2G17600, AT2G18193, AT2G18910, AT2G19940, AT2G20030, AT2G20350, AT2G20597, AT2G20619, AT2G20835, AT2G21920, AT2G22510, AT2G22610, AT2G23530,
AT2G23834, AT2G24205, AT2G24360, AT2G24510, AT2G24545, AT2G24560, AT2G25250, AT2G25270, AT2G26190, AT2G26440, AT2G27080, AT2G27285, AT2G27340, AT2G27390, AT2G27720, AT2G27780, AT2G28310, AT2G28480, AT2G28870, AT2G29030, AT2G29360, AT2G29590, AT2G30695, AT2G30780, AT2G30820,
AT2G31410, AT2G31480, AT2G31670, AT2G31690, AT2G32220, AT2G32640, AT2G32650, AT2G32880, AT2G33000, AT2G33051, AT2G33410, AT2G33830, AT2G33840, AT2G34224, AT2G34230, AT2G34510, AT2G35310, AT2G35480, AT2G35830, AT2G35880, AT2G35970, AT2G36260, AT2G36290, AT2G36320, AT2G36480,
AT2G36485, AT2G36560, AT2G37660, AT2G37730, AT2G38010, AT2G38025, AT2G38030, AT2G38160, AT2G38370, AT2G38580, AT2G38970, AT2G39020, AT2G39795, AT2G40480, AT2G40590, AT2G42190, AT2G42710, AT2G43390, AT2G43465, AT2G43700, AT2G43800, AT2G44040, AT2G44820, AT2G45460, AT2G45620,
AT2G46160, AT2G46190, AT2G46230, AT2G46535, AT2G47320, AT2G47360, AT2G47895, AT2G48080, AT3G01010, AT3G01015, AT3G01030, AT3G01085, AT3G01185, AT3G01920, AT3G01980, AT3G03341, AT3G03350, AT3G03456, AT3G03730, AT3G03845, AT3G03870, AT3G03980, AT3G04860, AT3G05155, AT3G05425,
AT3G05430, AT3G05510, AT3G05746, AT3G05760, AT3G05935, AT3G06035, AT3G06330, AT3G06880, AT3G07470, AT3G07480, AT3G08570, AT3G08660, AT3G09630, AT3G09800, AT3G09850, AT3G09860, AT3G10190, AT3G10195, AT3G10200, AT3G10439, AT3G10440, AT3G10930, AT3G11210, AT3G11510, AT3G11580,
AT3G12410, AT3G12730, AT3G12830, AT3G13061, AT3G13175, AT3G13310, AT3G13677, AT3G14870, AT3G15110, AT3G15111, AT3G15160, AT3G15395, AT3G15920, AT3G15930, AT3G15970, AT3G17365, AT3G17380, AT3G17570, AT3G17850, AT3G17920, AT3G18779, AT3G18960, AT3G19002, AT3G19120, AT3G19680,
AT3G20230, AT3G20240, AT3G20350, AT3G20710, AT3G21945, AT3G22470, AT3G23300, AT3G23770, AT3G24480, AT3G24870, AT3G25855, AT3G26115, AT3G26240, AT3G26510, AT3G26720, AT3G27210, AT3G27220, AT3G27230, AT3G27360, AT3G27410, AT3G27900, AT3G27990, AT3G28020, AT3G28140, AT3G28170,
AT3G28270, AT3G28674, AT3G28680, AT3G28695, AT3G29340, AT3G29790, AT3G30580, AT3G30730, AT3G30805, AT3G31910, AT3G32200, AT3G43340, AT3G44210, AT3G44261, AT3G44700, AT3G44780, AT3G44783, AT3G45230, AT3G45320, AT3G45510, AT3G45730, AT3G46570, AT3G46630, AT3G48230, AT3G48410,
AT3G48600, AT3G48710, AT3G48880, AT3G49645, AT3G49730, AT3G49740, AT3G49950, AT3G50010, AT3G50120, AT3G50140, AT3G50290, AT3G50300, AT3G50560, AT3G50730, AT3G50895, AT3G51500, AT3G52520, AT3G52530, AT3G52690, AT3G52941, AT3G53050, AT3G53170, AT3G53294, AT3G53840, AT3G54750,
AT3G54925, AT3G55254, AT3G55390, AT3G55566, AT3G55860, AT3G55900, AT3G55910, AT3G56270, AT3G56770, AT3G57320, AT3G57420, AT3G57730, AT3G57785, AT3G59230, AT3G60070, AT3G61117, AT3G61550, AT3G61723, AT3G61790, AT3G62200, AT3G62907, AT3G62920, AT3G63095, AT3G63210, AT4G00030,
AT4G00040, AT4G00238, AT4G00750, AT4G01130, AT4G01580, AT4G02660, AT4G02850, AT4G03115, AT4G03120, AT4G03165, AT4G04423, AT4G05018, AT4G05370, AT4G05470, AT4G07524, AT4G07932, AT4G08570, AT4G08990, AT4G10050, AT4G10790, AT4G10800, AT4G11350, AT4G11680, AT4G11911, AT4G12050,
AT4G12290, AT4G12640, AT4G12950, AT4G13050, AT4G13630, AT4G13970, AT4G13990, AT4G14103, AT4G14165, AT4G14320, AT4G14330, AT4G14730, AT4G14740, AT4G15700, AT4G15810, AT4G15820, AT4G16060, AT4G16095, AT4G16105, AT4G16141, AT4G16550, AT4G17760, AT4G17940, AT4G21895, AT4G21930,
AT4G22530, AT4G22580, AT4G22720, AT4G23110, AT4G23120, AT4G23205, AT4G23780, AT4G25740, AT4G26130, AT4G26660, AT4G27250, AT4G28010, AT4G28030, AT4G28160, AT4G28180, AT4G28820, AT4G28830, AT4G28870, AT4G28920, AT4G29050, AT4G29420, AT4G29580, AT4G30650, AT4G31115, AT4G31430,
AT4G32175, AT4G32208, AT4G32330, AT4G32600, AT4G33060, AT4G33355, AT4G33590, AT4G34090, AT4G34140, AT4G34480, AT4G34690, AT4G35785, AT4G35850, AT4G36000, AT4G36010, AT4G37110, AT4G37380, AT4G37682, AT4G38670, AT4G38890, AT5G01070, AT5G01080, AT5G01175, AT5G01200, AT5G01390,
AT5G01790, AT5G01890, AT5G02050, AT5G02060, AT5G02530, AT5G02860, AT5G03060, AT5G03660, AT5G03905, AT5G04440, AT5G05050, AT5G05180, AT5G05365, AT5G05550, AT5G05985, AT5G05990, AT5G06050, AT5G07040, AT5G07080, AT5G07610, AT5G07670, AT5G07730, AT5G08230, AT5G08580, AT5G08720,
AT5G09445, AT5G09780, AT5G09830, AT5G09840, AT5G09975, AT5G10070, AT5G10080, AT5G10560, AT5G11730, AT5G11760, AT5G12240, AT5G12970, AT5G13720, AT5G13940, AT5G14450, AT5G15008, AT5G15010, AT5G16720, AT5G17160, AT5G17165, AT5G17262, AT5G18140, AT5G18500, AT5G18510, AT5G18650,
AT5G18720, AT5G18760, AT5G18770, AT5G20130, AT5G20220, AT5G20440, AT5G20790, AT5G20940, AT5G20950, AT5G20970, AT5G21378, AT5G22580, AT5G22960, AT5G23360, AT5G23850, AT5G24390, AT5G24820, AT5G25310, AT5G25415, AT5G25570, AT5G25990, AT5G26990, AT5G27310, AT5G27715, AT5G27760,
AT5G27980, AT5G27990, AT5G28380, AT5G28550, AT5G28590, AT5G28824, AT5G35050, AT5G35300, AT5G35732, AT5G35760, AT5G35940, AT5G35950, AT5G36960, AT5G37310, AT5G37540, AT5G37950, AT5G38155, AT5G39090, AT5G39220, AT5G39600, AT5G39940, AT5G41460, AT5G41870, AT5G42090, AT5G42120,
AT5G42405, AT5G45113, AT5G45460, AT5G45510, AT5G45720, AT5G46260, AT5G46380, AT5G46390, AT5G46430, AT5G46490, AT5G46550, AT5G46890, AT5G47030, AT5G47150, AT5G47190, AT5G47590, AT5G48350, AT5G48570, AT5G48800, AT5G48960, AT5G49170, AT5G49690, AT5G50290, AT5G50860, AT5G51010,
AT5G51840, AT5G52130, AT5G52430, AT5G52710, AT5G52960, AT5G53230, AT5G53620, AT5G53670, AT5G53880, AT5G54148, AT5G54460, AT5G54530, AT5G54940, AT5G55790, AT5G55800, AT5G56390, AT5G56820, AT5G56850, AT5G57330, AT5G57747, AT5G58110, AT5G58640, AT5G59100, AT5G59105, AT5G59130,
AT5G59400, AT5G59990, AT5G60050, AT5G60142, AT5G60150, AT5G61950, AT5G62210, AT5G62290, AT5G62820, AT5G62900, AT5G63952, AT5G64250, AT5G64540, AT5G65540, AT5G65840, AT5G65850, AT5G65920, AT5G65925, AT5G65990, AT5G66060, AT5G67000, AT5G67540, ATBRXL2, ATCES1, ATGA2OX3,
ATI1, AtkdsA1, ATL5, ATL63, ATLP-1, ATM, ATMG00450, ATMIN7, ATMPK8, ATPUP13, ATSAC1B, ATSTE14B, ATTRX4, ATX1, BFT, BGLU32, BGLU7, BLH6, BR6OX1, bZIP68, bZIP70, BZS1, CAD6, CalS7, CAT1,
CBP60G, CDPMEK, CENP-C, CER9, CH1, CHAL, ChiC, CHR18, CHR24, CHR42, CHX14, CINV1, CIPK26, CML42, CMT1, CNGC1, CNGC11, CNGC12, COL3, COP1, COS1, CP31B, CPC, CPK28, CPUORF47,
CR88, CRD1, CSI1, CSLA11, CVP2, CYCA1;2, CYCA2;3, CYCA3;1, CYCA3;2, CYCD3;1, CYP705A1, CYP705A27, CYP705A3, CYP705A6, CYP706A6, CYP71B31, CYP78A9, CYP79B2, CYP81D2, CYP81D8, CYS1, DECOY, DFL1, DIC2, DIR5,
DiT2.2, DMC1, DML2, DMT2, DPE2, DRP4A, DWF1, DWF4, E2F3, EARLI1, ECT6, EDA12, EDA21, EDE1, eEF-1Bb1, EIF3G2, emb1138, EMB1270, emb1273, emb1644, emb2191, EMB2296, emb2411, emb2726, EMB2729,
EMB2757, EMB2765, EMB2795, EMB3003, EMB3012, EMB3105, EMB3113, EMB3123, EMB3143, EME1A, ENDO5, EOL2, EPR1, ER, ERF10, ERF11, ERF13, ERF15, ERL1, ERS2, ESB1, ETFQO, ETP2, EXL4, EXL5,
EXO70G2, EXPA4, EXPB3, FAD5, FBA6, FBS4, FD, FDM1, FDM2, FEI1, FES1, FHIT, FIB4, FK, FLA1, FLA13, FLA18, FLD, FLS6, FSD2, FTM1, FTSZ2-2, GA3OX2, GAD3, GALS1,
GATA13, GATA16, GAUT7, GC4, GCS1, GDU3, GER1, GER2, GGPS4, GLIP1, GolS6, GPAT8, GPCR, GR-RBP3, GRF4, GRF6, GRH1, GRP4, GSTF9, GSTU13, GSTU14, GSTU21, GSTZ2, HA5, HB17,
HBI1, HCF136, hemb2, hemf2, HIP1, HK3, HOG1, HOS10, HPY2, HR4, HRS1, HSF1, HSFA7A, HSP1, HSP60, HSP70T-2, HTA9, HUA2, IDH-VI, IDL3, IGMT1, INP1, INT4, IPMI2, Iqd4,
IRX15-L, JAR1, JAZ10, JMJD5, KAN, KAO2, KCS19, KCS20, KEA6, KNU, KT2, KTF1, KUP6, LAP6, LARP6c, LAX1, LBD1, LCR34, LEA7, LFY, LINC3, LIP1, LpxB, LRB3, LRR XI-23,
LTA2, LTP2, LUP2, M17, MAP1A, MAP2A, MAP70-2, MEE12, MEE26, MEE69, MEO, MES8, MET18, MIR156d, MIR157c, MIR163, MIR165a, MIR171c, MIR390a, MIR396a, MIR831, MIR837, MIR839, MIR847, MIR861,
MKK7, MOS6, MOT2, MRH1, MS2, MSH6, MYA1, MYB33, MYB43, MYB52, MYB62, MYB82, MYB94, MYB95, NAC025, NAC053, NAC086, NAKR2, NAMT1, NCLPP7, NDB3, NEET, NF-YA8, NF-YB6, NFD5,
NHL22, NIA1, NIK1, NIMIN1, NodGS, NRPD1B, NRPE3B, NRT1.9, NRT2.3, NSP4, NST-K1, NTT1, OBE2, OEP16-1, OEP80, OFP10, OLEO4, ORC1B, ORP2B, OVA4, p24delta5, PAF1, PAP2, PAP26, PAS1,
PBRP, PCC1, PCL1, PDF1.3, PDF2, PERK14, PFA-DSP2, PGIP1, PGM, PHO2, PHOS32, PHOT1, Phox2, PHR1, PHR2, PHT2;1, PIA1, PIFI, PIP1;5, PME3, PMEAMT, PMI15, PMT2, PnsL3, POLA3,
PP2-A7, PP2C52, PRA1.A2, PRD3, PROPEP1, PSB29, PSP, PTAC14, PTAC18, PTAC5, PTI1-4, PTL, PUB29, PUB8, PUP12, PWD, PYL13, PYR6, RABA1d, RAD52-2, RAP2.7, RbcX1, RBOHD, RECA1, RECA2,
RECQ4B, REP, RFC3, RGL2, RGP3, RLP24, RLP27, RLP28, RLP4, RLP47, ROPGEF1, ROPGEF13, ROS3, RPF1, RPL23AB, RPL34, RPP4, RPS1, rps15ae, RPS18C, RRC1, RTFL12, RTFL4, RTFL9, RTL3,
RUS4, SAG21, SAHH2, SARK, SAUR19, SAUR20, SBP3, SCAMP5, SCL3, SCPL13, scpl26, SDE5, SDG21, SDG29, SDH1-1, SDP6, SDS, SDT, SEC8, SFH12, SFP2, SGT, SHN3, SIRB, SK5,
SKB1, SKIP5, SKL2, sks16, sks3, SKU5, SMO1-2, SMP2, SMT1, SNRK2.1, SPC98, SPL9, SPPL2, SPT, SRF1, SS2, STE1, STO, STY17, STY8, SUB, SUMO5, SUN2, SUT4, SUVH3,
SVR1, SYP125, SYP41, TBL2, TCH4, TCL2, TCP-1, TET2, Tic22-IV, TIF3B1, TIL1, TIP2, TL29, TMT3, TOC1, TOM22-V, TPPB, TPPH, TPS1, TRFL7, TRM19, TRM30, TRM31, TRM8, TRS120,
TRZ1, TUB3, TUB6, U1A, UAP56a, UBC2, UCH1, UCNL, UGT73B1, UGT74F2, UGT75B1, UGT76E1, UGT84A1, UMAMIT28, UMAMIT3, UND, UNE7, UREF, UVH1, UVI4-LIKE, VDAC4, VDD, VIM1, VP2, VPS28-2,
VSR3, WAK2, WHY3, WRKY13, WRKY46, WRKY7, XTH31, XYP1, YAO, YLMG1-1, YSL4, ZIM, ZPR2
